Organism: Buttiauxella warmboldiae. Proteins placed by automatic annotation (unreviewed entries).

Sub-pathway: L-histidine from 5-phospho-alpha-D-ribose 1-diphosphate
Step 1 of 9: ATP phosphoribosyltransferase (EC 2.4.2.17). Genes: hisG (EHN07_10000, A0A3N5DR54)
  1-(5-phospho-beta-D-ribosyl)-ATP + diphosphate = 5-phospho-alpha-D-ribose 1-diphosphate + ATP [RHEA:18473]
Step 3 of 9: phosphoribosyl-AMP cyclohydrolase (EC 3.5.4.19); phosphoribosyl-ATP diphosphatase (EC 3.6.1.31). Genes: hisI (EHN07_10035, A0A3N5DKG8)
  1-(5-phospho-beta-D-ribosyl)-5'-AMP + H2O = 1-(5-phospho-beta-D-ribosyl)-5-[(5-phospho-beta-D-ribosylamino)methylideneamino]imidazole-4-carboxamide [RHEA:20049]
  1-(5-phospho-beta-D-ribosyl)-ATP + H2O = 1-(5-phospho-beta-D-ribosyl)-5'-AMP + diphosphate + H(+) [RHEA:22828]
Step 4 of 9: 1-(5-phosphoribosyl)-5-[(5-phosphoribosylamino)methylideneamino]imidazole-4-carboxamide isomerase (EC 5.3.1.16). Genes: hisA (EHN07_10025, A0A3N5DHI4)
  1-(5-phospho-beta-D-ribosyl)-5-[(5-phospho-beta-D-ribosylamino)methylideneamino]imidazole-4-carboxamide = 5-[(5-phospho-1-deoxy-D-ribulos-1-ylimino)methylamino]-1-(5-phospho-beta-D-ribosyl)imidazole-4-carboxamide [RHEA:15469]
Step 5 of 9: imidazole glycerol-phosphate synthase (EC 4.3.2.10). Genes: hisF (EHN07_10030, A0A3N5E9J6)
  5-[(5-phospho-1-deoxy-D-ribulos-1-ylimino)methylamino]-1-(5-phospho-beta-D-ribosyl)imidazole-4-carboxamide + L-glutamine = D-erythro-1-(imidazol-4-yl)glycerol 3-phosphate + 5-amino-1-(5-phospho-beta-D-ribosyl)imidazole-4-carboxamide + L-glutamate + H(+) [RHEA:24793]
Step 5 of 9: imidazole glycerol-phosphate synthase (EC 4.3.2.10); glutaminase (EC 3.5.1.2). Genes: hisH (EHN07_10020, A0A3N5DGV2)
  5-[(5-phospho-1-deoxy-D-ribulos-1-ylimino)methylamino]-1-(5-phospho-beta-D-ribosyl)imidazole-4-carboxamide + L-glutamine = D-erythro-1-(imidazol-4-yl)glycerol 3-phosphate + 5-amino-1-(5-phospho-beta-D-ribosyl)imidazole-4-carboxamide + L-glutamate + H(+) [RHEA:24793]
  L-glutamine + H2O = L-glutamate + NH4(+) [RHEA:15889]
Step 6 of 9: imidazoleglycerol-phosphate dehydratase (EC 4.2.1.19); histidinol-phosphatase (EC 3.1.3.15). Genes: hisB (EHN07_10015, A0A3N5E7T9)
  D-erythro-1-(imidazol-4-yl)glycerol 3-phosphate = 3-(imidazol-4-yl)-2-oxopropyl phosphate + H2O [RHEA:11040]
  L-histidinol phosphate + H2O = L-histidinol + phosphate [RHEA:14465]
Step 7 of 9: histidinol-phosphate transaminase (EC 2.6.1.9). Genes: hisC (EHN07_10010, A0A3N5EBG2)
  L-histidinol phosphate + 2-oxoglutarate = 3-(imidazol-4-yl)-2-oxopropyl phosphate + L-glutamate [RHEA:23744]
Step 9 of 9: histidinol dehydrogenase (EC 1.1.1.23). Genes: hisD (EHN07_10470, A0A3N5DG07), hisD (EHN07_10005, A0A3N5DLF0), hisD (EHN07_10495, A0A3N5DZ97)
  L-histidinol + 2 NAD(+) + H2O = L-histidine + 2 NADH + 3 H(+) [RHEA:20641]

Pathway: L-histidine biosynthesis (amino-acid biosynthesis) in Buttiauxella warmboldiae.
